FoF1-type ATP synthase in Brooklawnia sp. SH051

Genome GCF_030297015.1 (Actinomycetota); 8 of 12 orthologous groups present.

- AtpA, FoF1-type ATP synthase, alpha subunit (COG0056; EC 7.1.2.2): QUE25_RS14040 (WP_286266073.1, 544 aa)
- AtpD, FoF1-type ATP synthase, beta subunit (COG0055; EC 7.1.2.2): QUE25_RS14050 (WP_286266077.1, 484 aa)
- AtpG, FoF1-type ATP synthase, gamma subunit (COG0224; EC 7.1.2.2): QUE25_RS14045 (WP_286266075.1, 309 aa)
- AtpH, FoF1-type ATP synthase, delta subunit (COG0712; EC 7.1.2.2): QUE25_RS14035 (WP_286266072.1, 258 aa)
- AtpC, FoF1-type ATP synthase, epsilon subunit (COG0355; EC 7.1.2.2): QUE25_RS14055 (WP_286266079.1, 141 aa)
- AtpB, FoF1-type ATP synthase, membrane subunit a (COG0356; EC 7.1.2.2): QUE25_RS14020 (WP_286266066.1, 257 aa)
- AtpF, FoF1-type ATP synthase, membrane subunit b or b' (COG0711; EC 7.1.2.2): QUE25_RS14030 (WP_286266071.1, 196 aa)
- AtpZ, FoF1-type ATP synthase AtpZ/Atp1/AtpQ subunit, putative Ca2+/Mg2+ transporter (COG5336; EC 7.1.2.2): QUE25_RS14015 (WP_286266065.1, 78 aa)
Not found in this genome: AtpE (COG0636), AtpI (COG3312), Atp1 (COG5756), AtpR (COG5757)
